Organism: Trochodendron aralioides
Source: MapMan bin assignment (PLAZA 5.0)

Genes assigned to this bin (2):
- TAR381G0539
- TAR375G0513

MapMan bin: Cell cycle organisation > mitosis and meiosis > chromatin condensation > condensin I/II complex > component CAP-C/SMC4
Identifier: 13.3.1.1.1
Parent bin: Cell cycle organisation > mitosis and meiosis > chromatin condensation > condensin I/II complex
